Hydrogen sulfide biosynthesis in Qipengyuania gaetbuli

Class: Sulfur metabolism. Proteins placed by automatic annotation (unreviewed entries).

Sub-pathway: sulfite from sulfate
Step 1 of 3: sulfate adenylyltransferase (EC 2.7.7.4); adenylyl-sulfate kinase (EC 2.7.1.25). Genes: cysN (GRI42_01360, A0A844XXL9)
  sulfate + ATP + H(+) = adenosine 5'-phosphosulfate + diphosphate [RHEA:18133]
  adenosine 5'-phosphosulfate + ATP = 3'-phosphoadenylyl sulfate + ADP + H(+) [RHEA:24152]
